Riboflavin, FMN and FAD biosynthesis in Physcomitrium patens

Organism: Physcomitrium patens. PlantSEED functional roles with their genes and reactions; genes were assigned by protein similarity to curated Arabidopsis enzymes.

GTP cyclohydrolase II (EC 3.5.4.25)
  genes: Phpat.001G058800.1, Phpat.002G094600.1, Phpat.1Z013500.1
  3 H2O + GTP => PPi + Formate + 2 H+ + 2,5-Diamino-6-(5'-phosphoribosylamino)-4-pyrimidineone
Diaminohydroxyphosphoribosylaminopyrimidine deaminase (EC 3.5.4.26)
  genes: Phpat.1Z013700.1, Phpat.007G050500.1, Phpat.015G033900.1, Phpat.021G003200.1, Phpat.019G032100.1, Phpat.009G039700.1
  H2O + H+ + 2,5-Diamino-6-(5'-phosphoribosylamino)-4-pyrimidineone => NH3 + 5-Amino-6--5-phosphoribosylaminouracil
5-amino-6-(5-phosphoribosylamino)uracil reductase (EC 1.1.1.193)
  genes: Phpat.1Z013700.1, Phpat.007G050500.1, Phpat.015G033900.1, Phpat.021G003200.1, Phpat.019G032100.1, Phpat.009G039700.1
  NADP + 5-Amino-6--5-phosphoribitylaminouracil <=> NADPH + H+ + 5-Amino-6--5-phosphoribosylaminouracil
6,7-dimethyl-8-ribityllumazine synthase (EC 2.5.1.78)
  genes: Phpat.1Z013400.1, Phpat.027G011200.1, Phpat.016G021200.1
  4--1-D-Ribitylamino-5-aminouracil + 3-4-dihydroxy-2-butanone4-phosphate => 2 H2O + Phosphate + 6-7-Dimethyl-8--1-D-ribityllumazine
Riboflavin synthase eubacterial/eukaryotic (EC 2.5.1.9)
  genes: Phpat.1Z013600.1, Phpat.002G081700.1
  2 6-7-Dimethyl-8--1-D-ribityllumazine => Riboflavin + 4--1-D-Ribitylamino-5-aminouracil
Riboflavin kinase (EC 2.7.1.26)
  genes: Phpat.001G105400.1, Phpat.014G033000.1, Phpat.012G025100.1
  ATP + Riboflavin <=> ADP + FMN + H+
FMN adenylyltransferase (EC 2.7.7.2)
  genes: Phpat.014G016700.1, Phpat.005G104500.1
  ATP + FMN + H+ <=> PPi + FAD
FAD pyrophosphatase (EC 3.6.1.18)
  genes: Phpat.012G034800.1, Phpat.003G052700.1
  H2O + FAD => AMP + FMN + 2 H+
FMN hydrolase, high substrate specificity (EC 3.1.3.-)
  genes: Phpat.003G036600.1
  H2O + FMN => Phosphate + Riboflavin
3,4-dihydroxy-2-butanone 4-phosphate synthase (EC 4.1.99.12)
  genes: Phpat.001G058800.1, Phpat.002G094600.1, Phpat.1Z013500.1
  D-Ribulose5-phosphate => Formate + H+ + 3-4-dihydroxy-2-butanone4-phosphate

Class: Cofactors

MetaCyc pathways covered: flavin biosynthesis I (bacteria and plants)